7,8-dihydroneopterin triphosphate biosynthesis in Gordonia aichiensis NBRC 108223

Class: Cofactor biosynthesis. Proteins placed by automatic annotation (unreviewed entries).

Sub-pathway: 7,8-dihydroneopterin triphosphate from GTP
Step 1 of 1: GTP cyclohydrolase I (EC 3.5.4.16). Genes: folE (GOACH_01_01720, L7KGK2)
  GTP + H2O = 7,8-dihydroneopterin 3'-triphosphate + formate + H(+) [RHEA:17473]
